Organism: Streptosporangium becharense. Proteins placed by automatic annotation (unreviewed entries).

Sub-pathway: sirohydrochlorin from precorrin-2
Step 1 of 1: precorrin-2 dehydrogenase (EC 1.3.1.76). Genes: F4562_005036 (A0A7W9IJM9)
  precorrin-2 + NAD(+) = sirohydrochlorin + NADH + 2 H(+) [RHEA:15613]

Pathway: siroheme biosynthesis (porphyrin-containing compound metabolism) in Streptosporangium becharense.
